MapMan bin: Protein biosynthesis > ribosome biogenesis > large ribosomal subunit (LSU) > LSU proteome > component RPL39
Species: Anthoceros agrestis
Database: MapMan bin assignment (PLAZA 5.0)
Identifier: 17.1.2.1.42
Parent bin: Protein biosynthesis > ribosome biogenesis > large ribosomal subunit (LSU) > LSU proteome

Genes assigned to this bin (1):
- AagrBONN_evm.TU.Sc2ySwM_362.2330
